Organism: Sodalis glossinidius str. 'morsitans'. Proteins placed by automatic annotation (unreviewed entries).

Sub-pathway: L-tryptophan from chorismate
Step 1 of 5: anthranilate synthase (EC 4.1.3.27). Genes: SG1402 (Q2NT48)
  chorismate + L-glutamine = anthranilate + pyruvate + L-glutamate + H(+) [RHEA:21732]
Step 4 of 5: indole-3-glycerol-phosphate synthase (EC 4.1.1.48); phosphoribosylanthranilate isomerase (EC 5.3.1.24). Genes: trpC (SG1399, Q2NT51)
  1-(2-carboxyphenylamino)-1-deoxy-D-ribulose 5-phosphate + H(+) = (1S,2R)-1-C-(indol-3-yl)glycerol 3-phosphate + CO2 + H2O [RHEA:23476]
  N-(5-phospho-beta-D-ribosyl)anthranilate = 1-(2-carboxyphenylamino)-1-deoxy-D-ribulose 5-phosphate [RHEA:21540]

Pathway: L-tryptophan biosynthesis (amino-acid biosynthesis) in Sodalis glossinidius str. 'morsitans'.
